Pathway: RNA degradation - Diospyros lotus (date-plum)
KEGG pathway dlt03018
Organism: Diospyros lotus (date-plum) (Eukaryotes > Plants > Eudicots > Ebony family)
Projected from a reference pathway through KEGG orthologs, so not all of it need apply to this organism.
Only part of this genome's gene assignments is listed here.
Class: Genetic Information Processing > Folding, sorting and degradation

## Genes
- 127786864: poly(A)-specific ribonuclease PARN-like [K01148; EC 3.1.13.4]
- 127792439: poly(A)-specific ribonuclease PARN [K01148; EC 3.1.13.4]
- 127791992: non-canonical poly(A) RNA polymerase PAPD5/7 [K03514; EC 2.7.7.19]
- 127794709: uncharacterized protein LOC127794709 isoform X1 [K03654; EC 5.6.2.4]
- 127798036: exosome complex component RRP45 [K03678]
- 127786898: exosome complex component RRP4 [K03679]
- 127795221: chaperonin CPN60-like 2, mitochondrial isoform X1 [K04077; EC 5.6.1.7]
- 127794504: exosome complex component CSL4 [K07573]
- 127814167: exosome complex component RRP41 [K11600]
- 127789892: CCR4-NOT transcription complex subunit 3 [K12580]
- 127786789: putative CCR4-associated factor 1 homolog 8 [K12581]
- 127803778: exosome complex exonuclease DIS3/RRP44 [K12585; EC 3.1.13.-]
- 127788073: exosome complex component MTR3 [K12587]
- 127792066: exosome complex component RRP42 [K12589]
- 127813539: exosome complex component RRP46 [K12590]
- 127789912: exosome complex exonuclease RRP6 [K12591; EC 3.1.13.-]
- 127799975: exosome complex protein LRP1 [K12592]
- 127788356: M-phase phosphoprotein 6, animal type [K12593]
- 127806102: DExH-box ATP-dependent RNA helicase DExH10 [K12598; EC 5.6.2.6]
- 127797192: antiviral helicase SKI2 [K12599; EC 5.6.2.6]
- 127807554: superkiller protein 3 [K12600]
- 127795795: WD repeat-containing protein 61 [K12602]
- 127802100: LOW QUALITY PROTEIN: uncharacterized protein LOC127802100 [K12604]
- 127811390: cell differentiation protein rcd1-like isoform X1 [K12606]
- 127811392: uncharacterized protein LOC127811392 [K12606]
- 127806242: CCR4-NOT transcription complex subunit 10 [K12607]
- 127798430: ABC transporter I family member 21-like [K12608]
- 127789010: mRNA-decapping enzyme-like protein [K12611; EC 3.-.-.-]
- 127796500: mRNA-decapping enzyme subunit 2 [K12613; EC 3.6.1.62]
- 127786726: DEAD-box ATP-dependent RNA helicase 8-like [K12614; EC 5.6.2.7]
- 127811316: enhancer of mRNA-decapping protein 4 [K12616]
- 127794248: DNA topoisomerase 2-associated protein PAT1 [K12617]
- 127809276: 5'-3' exoribonuclease 3-like isoform X1 [K12619; EC 3.1.13.-]
- 127795054: sm-like protein LSM1B isoform X1 [K12620]
- 127786639: U6 snRNA-associated Sm-like protein LSm2 [K12621]
- 127810412: U6 snRNA-associated Sm-like protein LSm3 [K12622]
- 127811352: U6 snRNA-associated Sm-like protein LSm5 [K12624]
- 127788678: U6 snRNA-associated Sm-like protein LSm6 [K12625]
- 127801862: sm-like protein LSM7 [K12626]
- 127800729: U6 snRNA-associated Sm-like protein LSm8 [K12627]
- 127792493: DExH-box ATP-dependent RNA helicase DExH6 isoform X1 [K14442; EC 5.6.2.6]
- 127793035: DExH-box ATP-dependent RNA helicase DExH3-like [K14442; EC 5.6.2.6]
